Ubiquinone biosynthesis in Dyella japonica A8

Class: Cofactor biosynthesis. Proteins placed by automatic annotation (unreviewed entries).

Member: 4-hydroxybenzoate polyprenyltransferase (EC 2.5.1.39). Genes: ubiA (HY57_02605, A0A075JXL9)
  all-trans-octaprenyl diphosphate + 4-hydroxybenzoate = 4-hydroxy-3-(all-trans-octaprenyl)benzoate + diphosphate [RHEA:27782]
Member: 2-methoxy-6-polyprenyl-1,4-benzoquinol methylase (EC 2.1.1.201); demethylmenaquinone methyltransferase (EC 2.1.1.163). Genes: ubiE (HY57_02345, A0A075JWC5)
  a 2-methoxy-6-(all-trans-polyprenyl)benzene-1,4-diol + S-adenosyl-L-methionine = a 5-methoxy-2-methyl-3-(all-trans-polyprenyl)benzene-1,4-diol + S-adenosyl-L-homocysteine + H(+) [RHEA:28286]
  a 2-demethylmenaquinol + S-adenosyl-L-methionine = a menaquinol + S-adenosyl-L-homocysteine + H(+) [RHEA:42640]
Member: 3-demethylubiquinol 3-O-methyltransferase (EC 2.1.1.64); 2-polyprenyl-6-hydroxyphenol methylase (EC 2.1.1.222). Genes: ubiG (HY57_09465, A0A075JZG4)
  a 3-demethylubiquinol + S-adenosyl-L-methionine = a ubiquinol + S-adenosyl-L-homocysteine + H(+) [RHEA:44380]
  a 3-(all-trans-polyprenyl)benzene-1,2-diol + S-adenosyl-L-methionine = a 2-methoxy-6-(all-trans-polyprenyl)phenol + S-adenosyl-L-homocysteine + H(+) [RHEA:31411]
Member: 3-demethoxyubiquinol 3-hydroxylase (EC 1.14.99.60). Genes: coq7 (HY57_05710, A0A075JY34)
  a 5-methoxy-2-methyl-3-(all-trans-polyprenyl)benzene-1,4-diol + AH2 + O2 = a 3-demethylubiquinol + A + H2O [RHEA:50908]
Other members. Genes: HY57_04250 (A0A075JWN0), HY57_06415 (A0A075JXW4), ubiK (HY57_04195, A0A075JY50), ubiJ (HY57_04255, A0A075JYJ8), HY57_06410 (A0A075JZD7), HY57_05395 (A0A075K3H4)
